Organism: Natrialba taiwanensis DSM 12281. Proteins placed by automatic annotation (unreviewed entries).

Sub-pathway: 1,4-dihydroxy-2-naphthoate from chorismate
Step 2 of 7: 2-succinyl-5-enolpyruvyl-6-hydroxy-3-cyclohexene-1-carboxylic-acid synthase (EC 2.2.1.9). Genes: menD (C484_19352, L9ZIW6)
  isochorismate + 2-oxoglutarate + H(+) = 5-enolpyruvoyl-6-hydroxy-2-succinyl-cyclohex-3-ene-1-carboxylate + CO2 [RHEA:25593]
Step 4 of 7: o-succinylbenzoate synthase (EC 4.2.1.113). Genes: menC (C484_19402, L9ZIX3)
  (1R,6R)-6-hydroxy-2-succinyl-cyclohexa-2,4-diene-1-carboxylate = 2-succinylbenzoate + H2O [RHEA:10196]
Step 6 of 7: 1,4-dihydroxy-2-naphthoyl-CoA synthase (EC 4.1.3.36). Genes: menB (C484_19382, L9ZK33)
  2-succinylbenzoyl-CoA + H(+) = 1,4-dihydroxy-2-naphthoyl-CoA + H2O [RHEA:26562]

Pathway: 1,4-dihydroxy-2-naphthoate biosynthesis (quinol/quinone metabolism) in Natrialba taiwanensis DSM 12281.
